Organism: Mangrovibacterium diazotrophicum. Proteins placed by automatic annotation (unreviewed entries).

Member: phosphatidylglycerol--prolipoprotein diacylglyceryl transferase (EC 2.5.1.145). Genes: lgt (BC643_0419, A0A419W3R1), lgt (BC643_0785, A0A419W4S2)
  L-cysteinyl-[prolipoprotein] + a 1,2-diacyl-sn-glycero-3-phospho-(1'-sn-glycerol) = an S-1,2-diacyl-sn-glyceryl-L-cysteinyl-[prolipoprotein] + sn-glycerol 1-phosphate + H(+) [RHEA:56712]

Pathway: lipoprotein biosynthesis (diacylglyceryl transfer) (protein modification) in Mangrovibacterium diazotrophicum.
